Organism: Lonicera japonica
Source: MapMan bin assignment (PLAZA 5.0)

Receptor (86):
Lj6C587T13, Lj3A748T44, Lj3A751T54, Lj3C748T4, Lj3A751T55, Lj3A749T130, Lj9A83G55, Lj1P851T21, Lj3A744T97, Lj6C337T4, Lj6A594G82, Lj7C6G0, Lj6A581T50, Lj6P334T4, Lj3C717T7, Lj9P611T20, Lj3A743T69, Lj3A749T129, Lj6C292G8, Lj6A336T45, Lj4P599T24, Lj3A747T63, Lj6A339T33, Lj6C586T4, Lj8C520G6,
Lj6C579G6, Lj7C5T4, Lj8A521T35, Lju1225A2G66, Lj6C582G8, Lj4P589T19, Lj6C586G6, Lj6A335G31, Lj3A744T96, Lj3C200G4, Lj3C746T12, Lj9A87T100, Lj6A338T27, Lj4P599T4, Lj6A582G75, Lj3A747T64, Lj6A577T89, Lj3A557T53, Lj3A742T79, Lj9A88G66, Lj3P199T13, Lj3C749T11, Lj6A573T89, Lj9C88T20, Lj6A605G77,
Lj3A745G94, Lj3A716T84, Lj3A746T65, Lj6A581T51, Lj6C594T7, Lj3A569T41, Lj3A743G69, Lj9C87G11, Lj3A718T86, Lj3A201T34, Lj6A587G51, Lj6A581G47, Lj6A594G80, Lj9C82G3, Lj3A734T57, Lj9C377T18, Lj6A292T55, Lj6A592T70, Lj3C746T7, Lj3A717T77, Lju220A0G45, Lj3A718T87, Lj3P744T35, Lj6A329G41, Lj3C741T8,
Lj6A591G46, Lj9C611G14, Lj9A87T102, Lj2C57T8, Lj7A2G68, Lj6C583G4, Lj6C331T5, Lj9A85T83, Lj6P331T36, Lj3C750T2, Lju1225A1T41

Receptor CrRLK1L chaperone (3):
Lj1P723T11, Lj1P900T11, Lj8P113T38

MapMan bin: Phytohormone action > signalling peptides > CRP (cysteine-rich-peptide) category > RALF/RALFL-peptide activity
Identifier: 11.10.2.4
Parent bin: Phytohormone action > signalling peptides > CRP (cysteine-rich-peptide) category
Child terms with annotated genes: Phytohormone action > signalling peptides > CRP (cysteine-rich-peptide) category > RALF/RALFL-peptide activity > RALF-peptide receptor (CrRLK1L) (86); Phytohormone action > signalling peptides > CRP (cysteine-rich-peptide) category > RALF/RALFL-peptide activity > receptor CrRLK1L chaperone (LLG) (3)
